# Noa1
Organism: Mus musculus (translated from human by orthology)
Identifier: Q9JJG9
Protein name: Nitric oxide-associated protein 1

Regulation collected from pathway and interaction resources:
1. Foxp3 (Forkhead box protein P3) regulates transcription of Noa1 [HTRIdb; PMID 20554955]
2. Binding partners, no direction known: Abcb8 [HPRD, SPIKE; PMID 16169070, 17145710]; Abcf3 [HPRD, SPIKE; PMID 16169070]; Aifm1 [HPRD, SPIKE; PMID 16169070, 17145710]; Arf1 [HPRD, SPIKE; PMID 16169070, 17145710]; Col9a2 [HPRD, SPIKE; PMID 16169070, 17145710]; H1-0 [HPRD, SPIKE; PMID 16169070, 17145710]; Hspa8 [HPRD, SPIKE; PMID 16169070, 17145710]; Mpp3 [HPRD, SPIKE; PMID 16169070, 17145710]; Nfu1 [HPRD, SPIKE; PMID 16169070, 17145710]; Wdr18 [HPRD, SPIKE; PMID 16169070, 17145710]